Lipid metabolism > galactolipid and sulfolipid biosynthesis > UDP-sulfoquinovose synthase
Micromonas commoda, MapMan bin assignment (PLAZA 5.0)

Identifier: 5.3.6
Parent bin: Lipid metabolism > galactolipid and sulfolipid biosynthesis

Genes assigned to this bin (1):
- MCO15G376
